EMBL GEMs Streptomyces acidiscabies 84 104: Nucleotide Salvage Pathway
Organism: Streptomyces acidiscabies 84 104
114 reactions and 70 genes.
The model file names no subsystems; reactions are grouped by the subsystem or pathway that their identifiers have in BiGG, VMH, KEGG or MetaCyc, so a group may be only a fragment of its pathway.

reaction | equation | compartment | EC | gene rule | PMID
23PDE2pp: 2',3'-cyclic-nucleotide phosphodiesterase (UMP) (periplasm) | 2',3'-Cyclic UMP + H2O => 3'-UMP + H+ | periplasm | 3.1.4.16 | ACSCB5_RS15570 | -
3NTD2pp: 3'-nucleotidase (UMP) (periplasm) | 3'-UMP + H2O => Phosphate + Uridine | periplasm | 3.1.3.6 | ACSCB5_RS15570 | -
23PDE4pp: 2',3'-cyclic-nucleotide phosphodiesterase (CMP) (periplasm) | 2',3'-Cyclic CMP + H2O => 3'-cmp + H+ | periplasm | 3.1.4.16 | ACSCB5_RS15570 | -
3NTD4pp: 3'-nucleotidase (CMP) (periplasm) | 3'-cmp + H2O => Cytidine + Phosphate | periplasm | 3.1.3.6 | ACSCB5_RS15570 | -
23PDE7pp: 2',3'-cyclic-nucleotide phosphodiesterase (AMP) (periplasm) | 2',3'-Cyclic AMP + H2O => 3'-AMP + H+ | periplasm | 3.1.4.16 | ACSCB5_RS15570 | -
3NTD7pp: 3'-nucleotidase (AMP) (periplasm) | 3'-AMP + H2O => Adenosine + Phosphate | periplasm | 3.1.3.6 | ACSCB5_RS15570 | -
23PDE9pp: 2',3'-cyclic-nucleotide phosphodiesterase (GMP) (periplasm) | 2',3'-Cyclic GMP + H2O => 3'-GMP + H+ | periplasm | 3.1.4.16 | ACSCB5_RS15570 | -
3NTD9pp: 3'-nucleotidase (GMP) (periplasm) | 3'-GMP + H2O => Guanosine + Phosphate | periplasm | 3.1.3.6 | ACSCB5_RS15570 | -
ADK1: Adenylate kinase | AMP + ATP <=> 2 ADP | cytosol | 2.7.4.3 | ACSCB5_RS12895 | -
ADK3: Adentylate kinase (GTP) | AMP + GTP <=> ADP + GDP | cytosol | 2.7.4.4 | ACSCB5_RS12895 | -
AP4AS: Ap4A synthetase | 2 ATP + H+ => P1,P4-Bis(5'-adenosyl) tetraphosphate + Diphosphate | cytosol | 2.7.7 | lysX | -
AP4AH: Ap4A hydrolase | P1,P4-Bis(5'-adenosyl) tetraphosphate + H2O => 2 ADP + 2 H+ | cytosol | 3.6.1.41 | WP_010351915.1 or ACSCB5_RS05755 | -
ATPHs: ATP amine hydrolysis (spontaneous) | ATP + H+ + H2O => ITP + Ammonium | cytosol | 3.5.4.18 | none (spontaneous) | -
ADK4: Adentylate kinase (ITP) | AMP + ITP <=> ADP + IDP | cytosol | - | ACSCB5_RS12895 | -
NTP10: Nucleoside-triphosphatase (ITP) | H2O + ITP => H+ + IDP + Phosphate | cytosol | 3.6.1.5 | rsgA | -
NTPP9: Nucleoside triphosphate pyrophosphorylase (itp) | H2O + ITP => H+ + IMP + Diphosphate | cytosol | 3.6.1.8 | rdgB or ACSCB5_RS30225 | -
NTD11: 5'-nucleotidase (IMP) | H2O + IMP => Inosine + Phosphate | cytosol | 3.1.3.5 | ACSCB5_RS25520 | -
INSH: Inosine hydrolase | H2O + Inosine => Hypoxanthine + D-Ribose | cytosol | 3.2.2.8 | ACSCB5_RS16530 | -
HXAND: Hypoxanthine dehydrogenase | H2O + Hypoxanthine + NAD+ => H+ + NADH + Xanthine | cytosol | 1.17.1.4 | ACSCB5_RS04430 or ACSCB5_RS44115 | -
PUNP7: Purine-nucleoside phosphorylase (Xanthosine) | Phosphate + Xanthosine <=> Alpha-D-Ribose 1-phosphate + Xanthine | cytosol | 2.4.2.1 | ACSCB5_RS11665 | -
PUNP1: Purine-nucleoside phosphorylase (Adenosine) | Adenosine + Phosphate <=> Adenine + Alpha-D-Ribose 1-phosphate | cytosol | 2.4.2.1 | ACSCB5_RS11665 | -
ADD: Adenine deaminase | Adenine + H+ + H2O => Hypoxanthine + Ammonium | cytosol | 3.5.4.2 | ACSCB5_RS13275 | -
HXPRT: Hypoxanthine phosphoribosyltransferase (Hypoxanthine) | Hypoxanthine + 5-Phospho-alpha-D-ribose 1-diphosphate => IMP + Diphosphate | cytosol | 2.4.2.8 | ACSCB5_RS15935 or hpt | -
PUNP5: Purine-nucleoside phosphorylase (Inosine) | Inosine + Phosphate <=> Hypoxanthine + Alpha-D-Ribose 1-phosphate | cytosol | 2.4.2.15 | ACSCB5_RS11665 | -
PUNP6: Purine-nucleoside phosphorylase (Deoxyinosine) | Deoxyinosine + Phosphate <=> 2-Deoxy-D-ribose 1-phosphate + Hypoxanthine | cytosol | 2.4.2.4 | ACSCB5_RS11665 | -
PUNP2: Purine-nucleoside phosphorylase (Deoxyadenosine) | Deoxyadenosine + Phosphate <=> 2-Deoxy-D-ribose 1-phosphate + Adenine | cytosol | 2.4.2.1 | ACSCB5_RS11665 | -
PUNP4: Purine-nucleoside phosphorylase (Deoxyguanosine) | Deoxyguanosine + Phosphate <=> 2-Deoxy-D-ribose 1-phosphate + Guanine | cytosol | 2.4.2.4 | ACSCB5_RS11665 | -
TMDPP: Thymidine phosphorylase | Phosphate + Thymidine <=> 2-Deoxy-D-ribose 1-phosphate + Thymine | cytosol | 2.4.2.4 | ACSCB5_RS11840 | -
GUAPRT: Guanine phosphoribosyltransferase | Guanine + 5-Phospho-alpha-D-ribose 1-diphosphate => GMP + Diphosphate | cytosol | 2.4.2.8 | ACSCB5_RS15935 | -
GK1: Guanylate kinase (GMP:ATP) | ATP + GMP <=> ADP + GDP | cytosol | 2.7.4.8 | gmk | -
NTD9: 5'-nucleotidase (GMP) | GMP + H2O => Guanosine + Phosphate | cytosol | 3.1.3.5 | ACSCB5_RS15570 | -
PUNP3: Purine-nucleoside phosphorylase (Guanosine) | Guanosine + Phosphate <=> Guanine + Alpha-D-Ribose 1-phosphate | cytosol | 2.4.2.15 | ACSCB5_RS11665 | -
PYNP2r: Pyrimidine-nucleoside phosphorylase (uracil) | Phosphate + Uridine <=> Alpha-D-Ribose 1-phosphate + Uracil | cytosol | 2.4.2.3 | ACSCB5_RS22050 | -
PYROX: Pyrimidine oxygenase | H+ + NADH + O2 + Uracil => NAD+ + Ureidoacrylate peracid | cytosol | - | (WP_010356390.1 and ACSCB5_RS43470) or (ACSCB5_RS48460 and ACSCB5_RS43470) | -
URACPAH: Peroxyureidoacrylate hydrolase | H2O + Ureidoacrylate peracid => Carbamate + H+ + Peroxyaminoacrylate | cytosol | 3.5.1.110 | - | -
CBMD: Carbamate deaminase | Carbamate + 2 H+ => CO2 + Ammonium | cytosol | 4.2.1.104 | none (spontaneous) | -
POAACR: Peroxyaminoacrylate reductase | NADH + Peroxyaminoacrylate => 3-Aminoacrylate + H2O + NAD+ | cytosol | - | ACSCB5_RS03335 or ACSCB5_RS46425 | -
3AMACHYD: 3-aminoacrylate hydrolase | 3-Aminoacrylate + H+ + H2O => Malonate semialdehyde + Ammonium | cytosol | 3.5.1.- | ACSCB5_RS05575 or ACSCB5_RS31285 | -
UPPRT: Uracil phosphoribosyltransferase | 5-Phospho-alpha-D-ribose 1-diphosphate + Uracil => Diphosphate + UMP | cytosol | 2.4.2.9 | upp or pyrR or upp | -
NTD2: 5'-nucleotidase (UMP) | H2O + UMP => Phosphate + Uridine | cytosol | 3.1.3.5 | ACSCB5_RS15570 or ACSCB5_RS25520 or ACSCB5_RS44815 | -
URIK1: Uridine kinase  ATPUridine | ATP + Uridine => ADP + H+ + UMP | cytosol | 2.7.1.48 | upp or WP_029183725.1 | -
UMPK: UMP kinase | ATP + UMP <=> ADP + UDP | cytosol | 2.7.4.4 | pyrH or cmk | -
URIK2: Uridine kinase (GTP:Uridine) | GTP + Uridine => GDP + H+ + UMP | cytosol | 2.7.1.48 | upp or WP_029183725.1 | -
ADPT: Adenine phosphoribosyltransferase | Adenine + 5-Phospho-alpha-D-ribose 1-diphosphate => AMP + Diphosphate | cytosol | 2.4.2.8 | ACSCB5_RS22960 | -
XAND: Xanthine dehydrogenase | H2O + NAD+ + Xanthine => H+ + NADH + Urate | cytosol | 1.17.1.4 | ACSCB5_RS04430 or ACSCB5_RS30415 or ACSCB5_RS44115 | -
XPPT: Xanthine phosphoribosyltransferase | 5-Phospho-alpha-D-ribose 1-diphosphate + Xanthine => Diphosphate + Xanthosine 5'-phosphate | cytosol | 2.4.2.8 | ACSCB5_RS15935 | -
NTD10: 5'-nucleotidase (XMP) | H2O + Xanthosine 5'-phosphate => Phosphate + Xanthosine | cytosol | 3.1.3.5 | ACSCB5_RS15570 or ACSCB5_RS25520 | -
XTSNH: Xanthosine hydrolase | H2O + Xanthosine => D-Ribose + Xanthine | cytosol | 3.2.2.1 | ACSCB5_RS16530 | -
CSND: Cytosine deaminase | Cytosine + H+ + H2O => Ammonium + Uracil | cytosol | 3.5.4.1 | tadA or ACSCB5_RS13320 | -
CYTK1: Cytidylate kinase (CMP) | ATP + CMP <=> ADP + CDP | cytosol | 2.7.4.25 | cmk | -
NDPK3: Nucleoside-diphosphate kinase (ATP:CDP) | ATP + CDP <=> ADP + CTP | cytosol | 2.7.4.6 | ndk or ACSCB5_RS28345 or ACSCB5_RS30185 | -
NTP5: Nucleoside-triphosphatase (CTP) | CTP + H2O => CDP + H+ + Phosphate | cytosol | 3.6.1.5 | rsgA | -
RNDR3: Ribonucleoside-diphosphate reductase (CDP) | CDP + Reduced thioredoxin => DCDP + H2O + Oxidized thioredoxin | cytosol | 1.17.4.1 | trxA or trxA or ACSCB5_RS06235 or (ACSCB5_RS10005 and ACSCB5_RS10010) | -
CYTK2: Cytidylate kinase (dCMP) | ATP + DCMP <=> ADP + DCDP | cytosol | 2.7.4.25 | cmk | -
NDPK7: Nucleoside-diphosphate kinase (ATP:dCDP) | ATP + DCDP <=> ADP + DCTP | cytosol | 2.7.4.6 | ndk or ACSCB5_RS28345 or ACSCB5_RS30185 | -
DCTPD: DCTP deaminase | DCTP + H+ + H2O => DUTP + Ammonium | cytosol | 3.5.4.13 | dcd | -
DUTPDP: DUTP diphosphatase | DUTP + H2O => DUMP + H+ + Diphosphate | cytosol | 3.6.1.23 | dut or ACSCB5_RS30225 | -
NTD1: 5'-nucleotidase (dUMP) | DUMP + H2O => Deoxyuridine + Phosphate | cytosol | 3.1.3.89 | ACSCB5_RS15570 or ACSCB5_RS25520 or ACSCB5_RS44815 | -
DURIK1: Deoxyuridine kinase (ATP:Deoxyuridine) | ATP + Deoxyuridine => ADP + DUMP + H+ | cytosol | 2.7.1.21 | ACSCB5_RS06035 | -
TMDS: Thymidylate synthase | DUMP + 5,10-Methylenetetrahydrofolate => 7,8-Dihydrofolate + DTMP | cytosol | 2.1.1.45 | ACSCB5_RS12255 | -
DTMPK: DTMP kinase | ATP + DTMP <=> ADP + DTDP | cytosol | 2.7.4.9 | tmk | -
NDPK4: Nucleoside-diphosphate kinase (ATP:dTDP) | ATP + DTDP <=> ADP + DTTP | cytosol | 2.7.4.6 | ndk or ACSCB5_RS28345 or ACSCB5_RS30185 | -
NTPP7: Nucleoside triphosphate pyrophosphorylase (dttp) | DTTP + H2O => DTMP + H+ + Diphosphate | cytosol | 3.6.1.19 | ACSCB5_RS37815 | -
NTD5: 5'-nucleotidase (dTMP) | DTMP + H2O => Phosphate + Thymidine | cytosol | 3.1.3.89 | ACSCB5_RS15570 or ACSCB5_RS25520 or ACSCB5_RS44815 | -
TMDK1: Thymidine kinase (ATP:thymidine) | ATP + Thymidine => ADP + DTMP + H+ | cytosol | 2.7.1.21 | ACSCB5_RS06035 | -
NDPK6: Nucleoside-diphosphate kinase (ATP:dUDP) | ATP + DUDP <=> ADP + DUTP | cytosol | 2.7.4.6 | ndk or ACSCB5_RS28345 or ACSCB5_RS30185 | -
NTPP3: Nucleoside triphosphate pyrophosphorylase (dctp) | DCTP + H2O => DCMP + H+ + Diphosphate | cytosol | 3.6.1.65 | ACSCB5_RS34000 or ACSCB5_RS37815 or ACSCB5_RS26355 | -
NTD3: 5'-nucleotidase (dCMP) | DCMP + H2O => Deoxycytidine + Phosphate | cytosol | 3.1.3.89 | ACSCB5_RS15570 or ACSCB5_RS25520 | -
DCYTD: Deoxycytidine deaminase | Deoxycytidine + H+ + H2O => Deoxyuridine + Ammonium | cytosol | 3.5.4.5 | WP_086014058.1 | -
NTPP4: Nucleoside triphosphate pyrophosphorylase (ctp) | CTP + H2O => CMP + H+ + Diphosphate | cytosol | 3.6.1.8 | ACSCB5_RS34000 or ACSCB5_RS37815 or ACSCB5_RS26355 | -
DGUNC: Diguanylate cyclase | 2 GTP => 2 Diphosphate + Cyclic diguanosine monophosphate | cytosol | - | cdgB or ACSCB5_RS27230 or phoR or ACSCB5_RS25695 or ACSCB5_RS11595 or ACSCB5_RS36265 or WP_086014048.1 | -
GTPH1: GTP diphosphohydrolase | GTP + 2 H2O => GMP + 2 H+ + 2 Phosphate | cytosol | 3.6.1.5 | ACSCB5_RS06285 | -
GTPHs: GTP amine hydrolysis (spontaneous) | GTP + H+ + H2O => Ammonium + XTP | cytosol | - | none (spontaneous) | -
NTPP11: Nucleoside triphosphate pyrophosphorylase (xtp) | H2O + XTP => H+ + Diphosphate + Xanthosine 5'-phosphate | cytosol | 3.6.1.66 | rdgB or ACSCB5_RS30225 | -
LDGUNPD: Linear diguanylate phosphodiesterase | H2O + 5-Phosphoguanylyl(3->5)guanosine => 2 GMP + H+ | cytosol | - | - | -
NDPK1: Nucleoside-diphosphate kinase (ATP:GDP) | ATP + GDP <=> ADP + GTP | cytosol | 2.7.4.6 | ndk or ACSCB5_RS28345 or ACSCB5_RS30185 | -
NDPK2: Nucleoside-diphosphate kinase (ATP:UDP) | ATP + UDP <=> ADP + UTP | cytosol | 2.7.4.6 | ndk or ACSCB5_RS28345 or ACSCB5_RS30185 | -
NTPP8: Nucleoside triphosphate pyrophosphorylase (utp) | H2O + UTP => H+ + Diphosphate + UMP | cytosol | 3.6.1.8 | ACSCB5_RS37815 or ACSCB5_RS30225 | -
NNATr: Nicotinate-nucleotide adenylyltransferase | ATP + H+ + Nicotinate D-ribonucleotide <=> Deamino-NAD+ + Diphosphate | cytosol | 2.7.7.18 | nadD | -
NTD10pp: 5'-nucleotidase (XMP) | H2O + Xanthosine 5'-phosphate => Phosphate + Xanthosine | periplasm | 3.1.3.5 | ACSCB5_RS40240 | -
NTD11pp: 5'-nucleotidase (IMP) | H2O + IMP => Inosine + Phosphate | periplasm | 3.1.3.5 | ACSCB5_RS40240 | -
NTD2pp: 5'-nucleotidase (UMP) | H2O + UMP => Phosphate + Uridine | periplasm | 3.1.3.5 | ACSCB5_RS40240 | -
NTD3pp: 5'-nucleotidase (dCMP) | DCMP + H2O => Deoxycytidine + Phosphate | periplasm | 3.1.3.89 | ACSCB5_RS40240 | -
NTD4: 5'-nucleotidase (CMP) | CMP + H2O => Cytidine + Phosphate | cytosol | 3.1.3.91 | ACSCB5_RS15570 or ACSCB5_RS25520 | -
CYTD: Cytidine deaminase | Cytidine + H+ + H2O => Ammonium + Uridine | cytosol | 3.5.4.5 | ACSCB5_RS11845 or WP_086014058.1 | -
CYTDK1: ATP:cytidine 5'-phosphotransferase | ATP + Cytidine => ADP + CMP + H+ | cytosol | 2.7.1.48 | upp or WP_029183725.1 | -
CYTDK2: Cytidine kinase (GTP) | Cytidine + GTP => CMP + GDP + H+ | cytosol | 2.7.1.48 | upp or WP_029183725.1 | -
NTD4pp: 5'-nucleotidase (CMP) | CMP + H2O => Cytidine + Phosphate | periplasm | 3.1.3.91 | ACSCB5_RS40240 | -
NTD5pp: 5'-nucleotidase (dTMP) | DTMP + H2O => Phosphate + Thymidine | periplasm | 3.1.3.89 | ACSCB5_RS40240 | -
NTD6pp: 5'-nucleotidase (dAMP) | DAMP + H2O => Deoxyadenosine + Phosphate | periplasm | 3.1.3.89 | ACSCB5_RS40240 | -
NTD7: 5'-nucleotidase (AMP) | AMP + H2O => Adenosine + Phosphate | cytosol | 3.1.3.5 | ACSCB5_RS15570 or ACSCB5_RS25520 | -
ADA: Adenosine deaminase | Adenosine + H+ + H2O => Inosine + Ammonium | cytosol | 3.5.4.4 | ACSCB5_RS11800 or ACSCB5_RS06975 or ACSCB5_RS16815 or ACSCB5_RS13275 | -
ADNK1: Adenosine kinase | Adenosine + ATP => ADP + AMP + H+ | cytosol | 2.7.1.74 | ACSCB5_RS12895 or WP_086014052.1 | -
NTD7pp: 5'-nucleotidase (AMP) | AMP + H2O => Adenosine + Phosphate | periplasm | 3.1.3.5 | ACSCB5_RS40240 | -
NTD8pp: 5'-nucleotidase (dGMP) | DGMP + H2O => Deoxyguanosine + Phosphate | periplasm | 3.1.3.89 | ACSCB5_RS40240 | -
NTD9pp: 5'-nucleotidase (GMP) | GMP + H2O => Guanosine + Phosphate | periplasm | 3.1.3.5 | ACSCB5_RS40240 | -
NTP3: Nucleoside-triphosphatase (GTP) | GTP + H2O => GDP + H+ + Phosphate | cytosol | 3.6.5.6 | rsgA | -
NTPP2: Nucleoside triphosphate pyrophosphorylase (gtp) | GTP + H2O => GMP + H+ + Diphosphate | cytosol | 3.6.1.8 | ACSCB5_RS37815 or ACSCB5_RS30225 or ACSCB5_RS15925 | -
NTPP6: Nucleoside triphosphate pyrophosphorylase (atp) | ATP + H2O => AMP + H+ + Diphosphate | cytosol | 3.6.1.8 | ACSCB5_RS37815 | -
NTPTP2: Nucleoside triphosphate tripolyhydrolase | GTP + H2O => Guanosine + Inorganic triphosphate | cytosol | - | ACSCB5_RS17165 | -
RNDR1: Ribonucleoside-diphosphate reductase (ADP) | ADP + Reduced thioredoxin => DADP + H2O + Oxidized thioredoxin | cytosol | 1.17.4.1 | trxA or trxA or ACSCB5_RS06235 or (ACSCB5_RS10005 and ACSCB5_RS10010) | -
DADK: Deoxyadenylate kinase | ATP + DAMP <=> ADP + DADP | cytosol | 2.7.4.3 | ACSCB5_RS41910 or ACSCB5_RS12895 | -
NDPK8: Nucleoside-diphosphate kinase (ATP:dADP) | ATP + DADP <=> ADP + DATP | cytosol | 2.7.4.6 | ndk or ACSCB5_RS28345 or ACSCB5_RS30185 | -
NTPP5: Nucleoside triphosphate pyrophosphorylase (datp) | DATP + H2O => DAMP + H+ + Diphosphate | cytosol | 3.6.1.19 | ACSCB5_RS37815 or ACSCB5_RS26355 | -
NTD6: 5'-nucleotidase (dAMP) | DAMP + H2O => Deoxyadenosine + Phosphate | cytosol | 3.1.3.89 | ACSCB5_RS15570 or ACSCB5_RS25520 | -
DADA: Deoxyadenosine deaminase | Deoxyadenosine + H+ + H2O => Deoxyinosine + Ammonium | cytosol | 3.5.4.4 | ACSCB5_RS06975 or ACSCB5_RS16815 or ACSCB5_RS13275 | -
RNDR2: Ribonucleoside-diphosphate reductase (GDP) | GDP + Reduced thioredoxin => DGDP + H2O + Oxidized thioredoxin | cytosol | 1.17.4.1 | trxA or trxA or ACSCB5_RS06235 or (ACSCB5_RS10005 and ACSCB5_RS10010) | -
DGK1: Deoxyguanylate kinase (dGMP:ATP) | ATP + DGMP <=> ADP + DGDP | cytosol | 2.7.4.8 | gmk | -
NDPK5: Nucleoside-diphosphate kinase (ATP:dGDP) | ATP + DGDP <=> ADP + DGTP | cytosol | 2.7.4.6 | ndk or ACSCB5_RS28345 or ACSCB5_RS30185 | -
NTPP1: Nucleoside triphosphate pyrophosphorylase (dgtp) | DGTP + H2O => DGMP + H+ + Diphosphate | cytosol | 3.6.1.19 | ACSCB5_RS37815 or ACSCB5_RS30225 or ACSCB5_RS15925 | -
NTD8: 5'-nucleotidase (dGMP) | DGMP + H2O => Deoxyguanosine + Phosphate | cytosol | 3.1.3.89 | ACSCB5_RS15570 or ACSCB5_RS25520 | -
NTPTP1: Nucleoside triphosphate tripolyhydrolase | DGTP + H2O => Deoxyguanosine + Inorganic triphosphate | cytosol | 3.1.5.1 | ACSCB5_RS17165 | -
RNDR4: Ribonucleoside-diphosphate reductase (UDP) | Reduced thioredoxin + UDP => DUDP + H2O + Oxidized thioredoxin | cytosol | 1.17.4.1 | trxA or trxA or ACSCB5_RS06235 or (ACSCB5_RS10005 and ACSCB5_RS10010) | -
RNTR1c: Ribonucleoside-triphosphate reductase (ATP) (flavodoxin) | ATP + Flavodoxin (reduced) - obsolete => DATP + H2O + Flavodoxin (oxidized) - obsolete | cytosol | - | - | -